Organism: Ostreococcus lucimarinus
Source: MapMan bin assignment (Mercator4 X4, Ensembl Plants 39)

Genes assigned to this bin (1):
- Mcm3 (replication origin activator MCM3, probable)

MapMan bin: Cell cycle > interphase > DNA replication > preinitiation > MCM replicative DNA helicase complex > MCM3 component
Identifier: 13.2.2.1.2.2
Parent bin: Cell cycle > interphase > DNA replication > preinitiation > MCM replicative DNA helicase complex
